Lipoprotein biosynthesis (diacylglyceryl transfer) in Phreatobacter cathodiphilus

Class: Protein modification. Proteins placed by automatic annotation (unreviewed entries).

Member: phosphatidylglycerol--prolipoprotein diacylglyceryl transferase (EC 2.5.1.145). Genes: lgt (C6569_06765, A0A2S0NI10)
  L-cysteinyl-[prolipoprotein] + a 1,2-diacyl-sn-glycero-3-phospho-(1'-sn-glycerol) = an S-1,2-diacyl-sn-glyceryl-L-cysteinyl-[prolipoprotein] + sn-glycerol 1-phosphate + H(+) [RHEA:56712]
